Dimethylallyl diphosphate biosynthesis in Melipona quadrifasciata

Class: Isoprenoid biosynthesis. Proteins placed by automatic annotation (unreviewed entries).

Sub-pathway: dimethylallyl diphosphate from isopentenyl diphosphate
Step 1 of 1: isopentenyl-diphosphate Delta-isomerase (EC 5.3.3.2). Genes: WN51_14347 (A0A0M9A0G6)
  isopentenyl diphosphate = dimethylallyl diphosphate [RHEA:23284]
